A KEGG organism pathway
Organism: Richelia sinica (Prokaryotes > Bacteria > Cyanobacteriota > Richelia)
The steps and any description are KEGG's general ones. This genome's genes are matched to them by orthology.
Only part of this genome's gene assignments is listed here.

[Genes]
  B6N60_01047: type II secretory pathway, ATPase PulE\/Tfp pilus assembly pathway, ATPase PilB [K02454; EC 7.4.2.8]
  B6N60_05080: type II secretory pathway, ATPase PulE\/Tfp pilus assembly pathway, ATPase PilB [K02454; EC 7.4.2.8]
  B6N60_00169: protein translocase subunit SecA [K03070; EC 7.4.2.8]
  B6N60_03874: preprotein translocase, SecE subunit [K03073]
  B6N60_04801: signal recognition particle protein [K03106; EC 3.6.5.4]
  B6N60_05057: cyclic nucleotide-regulated ABC bacteriocin/lantibiotic exporters [K11004]

This pathway is Bacterial secretion system - Richelia sinica.
KEGG pathway rsin03070
Class: Environmental Information Processing > Membrane transport
